Organism: Fomitopsis schrenkii. Proteins placed by automatic annotation (unreviewed entries).

Other members. Genes: FOMPIDRAFT_1028248 (S8EKP9)

Pathway: L-phenylalanine biosynthesis (amino-acid biosynthesis) in Fomitopsis schrenkii.
